# Cutin, suberine and wax biosynthesis - Triticum aestivum (bread wheat)
KEGG pathway taes00073
Organism: Triticum aestivum (bread wheat) (Eukaryotes > Plants > Monocots > Grass family)
Derived from the reference map by orthology, which does not show that the pathway is active here.
Class: Metabolism > Lipid metabolism

[Reactions]
  Long-chain aldehyde => Alkane. Long-chain aldehyde <=> Alkane + CO (R09466, EC 4.1.99.5). Catalysed by aldehyde decarbonylase: 123186892, 123128943, 123146104, 123045141, 123045147, 123046137, 123169144, 123189906, 123189907, 123083993, 123152997, 100125734, 123120828, 123120849, 123181004, 123139672, 123181005, 123054020, 123127749, 100192181.
  Hexadecanoic acid => 16-Hydroxypalmitate. Hexadecanoic acid + [Reduced NADPH---hemoprotein reductase] + Oxygen <=> 16-Hydroxypalmitate + [Oxidized NADPH---hemoprotein reductase] + H2O (R09451, EC 1.14.14.80, 1.14.-.-). Catalysed by fatty acid omega-hydroxylase: 123046333, 123190080, 123137723, 123054190, 123127911, 123145001; long-chain fatty acid omega-monooxygenase: 123093296, 123098566, 123084791.
  Feruloyl-CoA + 16-Hydroxypalmitate => 16-Feruloyloxypalmitate. Feruloyl-CoA + 16-Hydroxypalmitate <=> CoA + 16-Feruloyloxypalmitate (R09106, EC 2.3.1.188). Catalysed by omega-hydroxypalmitate O-feruloyl transferase: 123044390, 123044391, 123188144, 123188146, 123078431, 123061322, 123052256, 123052257.
  16-Hydroxypalmitate <=> 16-Oxopalmitate (R09448, EC 1.1.-.-). Catalysed by fatty acid omega-hydroxy dehydrogenase: 123078064, 123111794, 123061007, 123121361, 123069580, 123103587.
  16-Hydroxypalmitate => 10,16-Dihydroxyhexadecanoic acid. 16-Hydroxypalmitate + NADPH + Oxygen + H+ <=> 10,16-Dihydroxyhexadecanoic acid + NADP+ + H2O (R09460, EC 1.14.-.-). Catalysed by cytochrome P450 family 77 subfamily A: 123165055, 123045381, 123149027, 123189136, 123157095, 123053223, 123042635.
  (9Z)-Octadecenoic acid => 18-Hydroxyoleate. (9Z)-Octadecenoic acid + [Reduced NADPH---hemoprotein reductase] + Oxygen <=> 18-Hydroxyoleate + [Oxidized NADPH---hemoprotein reductase] + H2O (R09452, EC 1.14.14.80). Catalysed by long-chain fatty acid omega-monooxygenase: 123079793, 123062632, 123071452; long-chain fatty acid omega-monooxygenase: 123093296, 123098566, 123084791.
  18-Hydroxyoleate <=> 18-Oxooleate (R09455, EC 1.1.-.-). Catalysed by fatty acid omega-hydroxy dehydrogenase: 123078064, 123111794, 123061007, 123121361, 123069580, 123103587.
  18-Hydroxyoleate => 9,10-Epoxy-18-hydroxystearate. 18-Hydroxyoleate + Lipid hydroperoxide <=> 9,10-Epoxy-18-hydroxystearate + Alcohol (R09463, EC 1.11.2.3). Catalysed by peroxygenase: 123058535, 123128308, 123145418, 123166244, 123130933, 123130934, 123166398, 123166823, 123166860, 123132620, 123189769, 123098208, 123134001, 123134495, 123134496, 123150461, 123150650, 123150941, 123049600, 123049602, 123065629, 123065630, 123085142, 123172443, 123138160, 123159611, 123053883, 123053886, 123054027, 123141767, 123141768, 123159773, 123161645, 123041629, 123041631, 123041632, 123041702, 123041703, 100682467, 123162591, 100682421, 123092931, 123185704, 123185772, 123185773.
  Docosanoic acid => 22-Hydroxydocosanoate. Docosanoic acid + NADPH + Oxygen + H+ <=> 22-Hydroxydocosanoate + NADP+ + H2O (R09454, EC 1.14.-.-). Catalysed by fatty acid omega-hydroxylase: 123167513, 123046509, 123122012, 123181127.
  22-Hydroxydocosanoate <=> 22-Oxodocosanoate (R09456, EC 1.1.-.-). Catalysed by fatty acid omega-hydroxy dehydrogenase: 123078064, 123111794, 123061007, 123121361, 123069580, 123103587.
  (9Z)-Octadecenoic acid => 9,10-Epoxystearate. (9Z)-Octadecenoic acid + Lipid hydroperoxide <=> 9,10-Epoxystearate + Alcohol (R09462, EC 1.11.2.3). Catalysed by peroxygenase: 123058535, 123128308, 123145418, 123166244, 123130933, 123130934, 123166398, 123166823, 123166860, 123132620, 123189769, 123098208, 123134001, 123134495, 123134496, 123150461, 123150650, 123150941, 123049600, 123049602, 123065629, 123065630, 123085142, 123172443, 123138160, 123159611, 123053883, 123053886, 123054027, 123141767, 123141768, 123159773, 123161645, 123041629, 123041631, 123041632, 123041702, 123041703, 100682467, 123162591, 100682421, 123092931, 123185704, 123185772, 123185773.
  Long-chain acyl-CoA => Long-chain alcohol. Long-chain acyl-CoA + 2 NADPH + 2 H+ <=> Long-chain alcohol + 2 NADP+ + CoA (R10104, EC 1.2.1.84). Catalysed by alcohol-forming fatty acyl-CoA reductase: 123076772, 123093284, 123164773, 543440, 123165984, 543003, 123166575, 123081000, 123098551, 123116284, 123150898, 123064280, 123064285, 123082995, 123099090, 123152179, 123084417, 123084801, 123152925, 123172362, 123172377, 123155785, 123172904, 123172911, 123172914, 123176539, 123179882, 123087393, 123121622, 123138579, 123104815, 123090527, 123090537, 123090538, 543004, 123073614, 123125450, 123162272, 123162434, 123057499, 123057506, 123163830.
